Erythritol degradation in Thalassovita gelatinovora

Class: Carbohydrate metabolism. Proteins placed by automatic annotation (unreviewed entries).

Member: L-erythrulose-1-phosphate isomerase (EC 5.3.1.33). Genes: tpiA (TG4357_02587, A0A0P1G092)
  L-erythrulose 1-phosphate = D-erythrulose 4-phosphate [RHEA:49588]
